Organism: Lolium perenne
Source: MapMan bin assignment (PLAZA 5.0)

Genes assigned to this bin (1):
- V3.Lp_chr5_0G7962

MapMan bin: Redox homeostasis > ascorbate-based redox regulation > ascorbate metabolism > L-galactose biosynthesis pathway > L-galactono-1,4-lactone dehydrogenase (GLDH)
Identifier: 10.5.6.1.8
Parent bin: Redox homeostasis > ascorbate-based redox regulation > ascorbate metabolism > L-galactose biosynthesis pathway
